# Caffeine metabolism - Gavialis gangeticus (Gharial)
KEGG pathway ggn00232
Organism: Gavialis gangeticus (Gharial) (Eukaryotes > Animals > Reptiles > Crocodylia)
Projected from a reference pathway through KEGG orthologs, so not all of it need apply to this organism.
Class: Metabolism > Biosynthesis of other secondary metabolites

[Reactions]
  1-Methylxanthine => 1-Methyluric acid. 1-Methylxanthine + H2O + Oxygen <=> 1-Methyluric acid + Hydrogen peroxide (R07942, EC 1.17.3.2). Catalysed by xanthine dehydrogenase/oxidase: XDH (109304651).
  1,3,7-Trimethyluric acid => 3,6,8-Trimethylallantoin. 1,3,7-Trimethyluric acid + Oxygen + 2 H2O <=> 3,6,8-Trimethylallantoin + CO2 + Hydrogen peroxide (R07981, EC 1.7.3.3). Catalysed by urate oxidase: 109305327.
  1,7-Dimethylxanthine <=> 5-Acetylamino-6-formylamino-3-methyluracil (R07940, EC 2.3.1.5). Catalysed by arylamine N-acetyltransferase: 109289318, 109289459, 109289460.
  1,7-Dimethylxanthine => 1,7-Dimethyluric acid. 1,7-Dimethylxanthine + Oxygen + H2O <=> 1,7-Dimethyluric acid + Hydrogen peroxide (R07977, EC 1.17.3.2). Catalysed by xanthine dehydrogenase/oxidase: XDH.
  Theobromine => 3,7-Dimethyluric acid. Theobromine + H2O + Oxygen <=> 3,7-Dimethyluric acid + Hydrogen peroxide (R07978, EC 1.17.3.2). Catalysed by xanthine dehydrogenase/oxidase: XDH.
  7-Methylxanthine => 7-Methyluric acid. 7-Methylxanthine + Oxygen + H2O <=> 7-Methyluric acid + Hydrogen peroxide (R07979, EC 1.17.3.2). Catalysed by xanthine dehydrogenase/oxidase: XDH.
